Oxidative phosphorylation in Agrococcus casei LMG 22410

Class: Energy metabolism. Proteins placed by automatic annotation (unreviewed entries).

Member: cytochrome-c oxidase (EC 7.1.1.9). Genes: CZ674_08835 (A0A1R4G553)
  4 Fe(II)-[cytochrome c] + O2 + 8 H(+)(in) = 4 Fe(III)-[cytochrome c] + 2 H2O + 4 H(+)(out) [RHEA:11436]
